A KEGG organism pathway
Organism: Enterobacter pasteurii (Prokaryotes > Bacteria > Enterobacteria > Enterobacter)
The steps and any description are KEGG's general ones. This genome's genes are matched to them by orthology.

Reactions:
- L-Aspartate => L-Asparagine. ATP + L-Aspartate + Ammonia <=> AMP + Diphosphate + L-Asparagine (R00483, EC 6.3.1.1). Catalysed by aspartate--ammonia ligase: asnA (HWQ17_13455).
- L-Asparagine => L-Aspartate. L-Asparagine + H2O <=> L-Aspartate + Ammonia (R00485, EC 3.5.1.1). Catalysed by L-asparaginase: ansA (HWQ17_03825); L-asparaginase / beta-aspartyl-peptidase: iaaA (HWQ17_05605).
- 3-Cyano-L-alanine => gamma-Glutamyl-beta-cyanoalanine. 3-Cyano-L-alanine + L-Glutamate <=> gamma-Glutamyl-beta-cyanoalanine + H2O (R03970, EC 2.3.2.2). Catalysed by gamma-glutamyltranspeptidase / glutathione hydrolase: ggt (HWQ17_14855).
- 3-Aminopropiononitrile => gamma-Glutamyl-beta-aminopropiononitrile. 3-Aminopropiononitrile + L-Glutamate <=> gamma-Glutamyl-beta-aminopropiononitrile + H2O (R03971, EC 2.3.2.2). Catalysed by gamma-glutamyltranspeptidase / glutathione hydrolase: ggt.
- Dhurrin => (S)-4-Hydroxymandelonitrile. Dhurrin + H2O <=> (S)-4-Hydroxymandelonitrile + beta-D-Glucose (R10035, EC 3.2.1.21). Catalysed by beta-glucosidase: bglX (HWQ17_20910).
- Glycine <=> L-Serine. 5,10-Methylenetetrahydrofolate + Glycine + H2O <=> Tetrahydrofolate + L-Serine (R00945, EC 2.1.2.1). Catalysed by glycine hydroxymethyltransferase: HWQ17_19355.
- Prunasin => Mandelonitrile. Prunasin + H2O <=> Mandelonitrile + D-Glucose (R02558, EC 3.2.1.21). Catalysed by beta-glucosidase: bglX.
- Amygdalin => Prunasin. Prunasin + D-Glucose <=> Amygdalin + H2O (R02985, EC 3.2.1.21). Catalysed by beta-glucosidase: bglX.
- Lotaustralin => (2R)-2-Hydroxy-2-methylbutanenitrile. Lotaustralin + H2O <=> (2R)-2-Hydroxy-2-methylbutanenitrile + beta-D-Glucose (R10039, EC 3.2.1.21). Catalysed by beta-glucosidase: bglX.
- Linamarin => Acetone cyanohydrin. Linamarin + H2O <=> Acetone cyanohydrin + beta-D-Glucose (R10040, EC 3.2.1.21). Catalysed by beta-glucosidase: bglX.

Name of this pathway: Cyanoamino acid metabolism - Enterobacter pasteurii
KEGG pathway ept00460
Class: Metabolism > Metabolism of other amino acids
